Riboflavin biosynthesis in Stutzerimonas stutzeri A1501

Class: Cofactor biosynthesis. Proteins placed by automatic annotation (unreviewed entries).

Sub-pathway: 2-hydroxy-3-oxobutyl phosphate from D-ribulose 5-phosphate
Step 1 of 1: 3,4-dihydroxy-2-butanone-4-phosphate synthase (EC 4.1.99.12). Genes: ribBA-1 (PST_0837, A4VHT3)
  D-ribulose 5-phosphate = (2S)-2-hydroxy-3-oxobutyl phosphate + formate + H(+) [RHEA:18457]

Sub-pathway: 5-amino-6-(D-ribitylamino)uracil from GTP
Step 1 of 4: GTP cyclohydrolase II (EC 3.5.4.25). Genes: ribA (PST_0843, A4VHT9)
  GTP + 4 H2O = 2,5-diamino-6-hydroxy-4-(5-phosphoribosylamino)-pyrimidine + formate + 2 phosphate + 3 H(+) [RHEA:23704]
Step 2 of 4: diaminohydroxyphosphoribosylaminopyrimidine deaminase (EC 3.5.4.26); 5-amino-6-(5-phosphoribosylamino)uracil reductase (EC 1.1.1.193). Genes: ribD (PST_0835, A4VHT1)
  2,5-diamino-6-hydroxy-4-(5-phosphoribosylamino)-pyrimidine + H2O + H(+) = 5-amino-6-(5-phospho-D-ribosylamino)uracil + NH4(+) [RHEA:21868]
  5-amino-6-(5-phospho-D-ribitylamino)uracil + NADP(+) = 5-amino-6-(5-phospho-D-ribosylamino)uracil + NADPH + H(+) [RHEA:17845]
